Carbon fixation in photosynthetic organisms - Methylocaldum szegediense
KEGG pathway msze00710
Organism: Methylocaldum szegediense (Prokaryotes > Bacteria > other Gammaproteobacteria > Methylocaldum)
Derived from the reference map by orthology, which does not show that the pathway is active here.
Class: Metabolism > Energy metabolism

Reductive pentose phosphate cycle (Calvin cycle) (module M00165, complete in this genome)
1. CO2 + D-Ribulose 1,5-bisphosphate => 3-Phospho-D-glycerate. D-Ribulose 1,5-bisphosphate + CO2 + H2O <=> 2 3-Phospho-D-glycerate (R00024, EC 4.1.1.39). Catalysed by ribulose-bisphosphate carboxylase large chain: cbbL (MSZNOR_1352); ribulose-bisphosphate carboxylase small chain: cbbS (MSZNOR_1353).
2. 3-Phospho-D-glycerate => 3-Phospho-D-glyceroyl phosphate. ATP + 3-Phospho-D-glycerate <=> ADP + 3-Phospho-D-glyceroyl phosphate (R01512, EC 2.7.2.3). Catalysed by phosphoglycerate kinase: pgk (MSZNOR_1185).
3. 3-Phospho-D-glyceroyl phosphate => D-Glyceraldehyde 3-phosphate. D-Glyceraldehyde 3-phosphate + Orthophosphate + NAD+ <=> 3-Phospho-D-glyceroyl phosphate + NADH + H+ (R01061, EC 1.2.1.12). Catalysed by glyceraldehyde 3-phosphate dehydrogenase (phosphorylating): gapA (MSZNOR_2226).
4. D-Glyceraldehyde 3-phosphate <=> Glycerone phosphate (R01015, EC 5.3.1.1). Catalysed by triosephosphate isomerase (TIM): tpiA (MSZNOR_1229).
5. D-Glyceraldehyde 3-phosphate + Glycerone phosphate => D-Fructose 1,6-bisphosphate. D-Fructose 1,6-bisphosphate <=> Glycerone phosphate + D-Glyceraldehyde 3-phosphate (R01068, EC 4.1.2.13). Catalysed by fructose-bisphosphate aldolase, class I: MSZNOR_3238; fructose-bisphosphate aldolase, class II: fba (MSZNOR_0780), MSZNOR_0835.
6. D-Fructose 1,6-bisphosphate => D-Fructose 6-phosphate. D-Fructose 1,6-bisphosphate + H2O <=> D-Fructose 6-phosphate + Orthophosphate (R00762, EC 3.1.3.11). Catalysed by fructose-1,6-bisphosphatase I: fbp (MSZNOR_2224).
7. D-Fructose 6-phosphate + D-Glyceraldehyde 3-phosphate <=> D-Erythrose 4-phosphate + D-Xylulose 5-phosphate (R01067, EC 2.2.1.1). Catalysed by transketolase: tktA (MSZNOR_0779), MSZNOR_0903.
8. D-Erythrose 4-phosphate + Glycerone phosphate => Sedoheptulose 1,7-bisphosphate. Sedoheptulose 1,7-bisphosphate <=> Glycerone phosphate + D-Erythrose 4-phosphate (R01829, EC 4.1.2.13). Catalysed by fructose-bisphosphate aldolase, class I: MSZNOR_3238; fructose-bisphosphate aldolase, class II: fba, MSZNOR_0835.
9. From the product of step 7: D-Erythrose 4-phosphate + D-Fructose 6-phosphate => Sedoheptulose 7-phosphate + D-Glyceraldehyde 3-phosphate. Sedoheptulose 7-phosphate + D-Glyceraldehyde 3-phosphate <=> D-Erythrose 4-phosphate + D-Fructose 6-phosphate (R08575, EC 2.2.1.2). Catalysed by transaldolase: MSZNOR_3518.
10. From the product of step 8: Sedoheptulose 1,7-bisphosphate => Sedoheptulose 7-phosphate. Reaction R01845. No gene is listed for this step.
11. Sedoheptulose 7-phosphate + D-Glyceraldehyde 3-phosphate <=> D-Ribose 5-phosphate + D-Xylulose 5-phosphate (R01641, EC 2.2.1.1). Catalysed by transketolase: tktA, MSZNOR_0903.
12. D-Ribose 5-phosphate <=> D-Ribulose 5-phosphate (R01056, EC 5.3.1.6). Catalysed by ribose 5-phosphate isomerase A: rpiA (MSZNOR_2820); ribose 5-phosphate isomerase B: rpiB (MSZNOR_2474).
13. From the product of step 11: D-Xylulose 5-phosphate => D-Ribulose 5-phosphate. D-Ribulose 5-phosphate <=> D-Xylulose 5-phosphate (R01529, EC 5.1.3.1). Catalysed by ribulose-phosphate 3-epimerase: rpe (MSZNOR_1328).
14. D-Ribulose 5-phosphate => D-Ribulose 1,5-bisphosphate. ATP + D-Ribulose 5-phosphate <=> ADP + D-Ribulose 1,5-bisphosphate (R01523, EC 2.7.1.19). Catalysed by phosphoribulokinase: prkB (MSZNOR_0782), prkB (MSZNOR_4226).

Further reactions
Oxaloacetate => (S)-Malate. (S)-Malate + NAD+ <=> Oxaloacetate + NADH + H+ (R00342, EC 1.1.1.37). Catalysed by malate dehydrogenase: mdh (MSZNOR_4364).
Pyruvate => Phosphoenolpyruvate. ATP + Pyruvate + Orthophosphate <=> AMP + Phosphoenolpyruvate + Diphosphate (R00206, EC 2.7.9.1). Catalysed by pyruvate, orthophosphate dikinase: ppdK (MSZNOR_2063).

Other genes on the map
talB (MSZNOR_0778): transaldolase

Modules complete in this genome
Reductive pentose phosphate cycle (Calvin cycle) (M00165)
